Carbon fixation in photosynthetic organisms in Rickettsia slovaca (strain 13-B)
Subsystem of Path2Models BMID000000140482, a genome-scale metabolic model of Rickettsia slovaca (strain 13-B). It holds 14 reactions and 9 genes.
The model assigns no subsystems; reactions are grouped by the KEGG pathway of their KEGG reaction, so a group may be only a fragment of its pathway. Arrows are two-way because the pipeline did not curate directions.

reaction | equation | compartment | EC | gene rule | PMID
MNXR55894_i: D-ribose-5-phosphate aldose-ketose-isomerase | D-ribulose 5-phosphate(2-) <=> D-ribose 5-phosphate | intracellular | 5.3.1.20, 5.3.1.6 | rpiB [Rsl_475] or MetaCyc_GJCO_403_MONOMER | -
MNXR39683_i: D-Fructose-1,6-bisphosphate 1-phosphohydrolase | H2O + D-fructofuranose 1,6-bisphosphate(4-) <=> beta-D-fructofuranose 6-phosphate(2-) + phosphate | intracellular | 3.1.3.11 | - | -
MNXR2184_i: D-fructose-1,6-bisphosphate D-glyceraldehyde-3-phosphate-lyase (glycerone-phosphate-forming) | D-fructofuranose 1,6-bisphosphate(4-) <=> D-glyceraldehyde 3-phosphate + glycerone phosphate | intracellular | 4.1.2.13 | - | -
MNXR5115_i: D-glyceraldehyde-3-phosphate aldose-ketose-isomerase | glycerone phosphate <=> D-glyceraldehyde 3-phosphate | intracellular | 5.3.1.1 | - | -
MNXR2549_i: D-glyceraldehyde-3-phosphate:NAD+ oxidoreductase (phosphorylating) | H(+) + NADH(2-) + 3-phosphonato-D-glyceroyl phosphate(4-) <=> D-glyceraldehyde 3-phosphate + NAD(+) + phosphate | intracellular | 1.2.1.12, 1.2.1.13, 1.2.1.59 | - | -
MNXR3464_i: (S)-malate:NAD+ oxidoreductase | H(+) + NADH(2-) + oxaloacetate <=> NAD(+) + (S)-malate | intracellular | 1.1.1.299, 1.1.1.37, 1.1.1.38 | mdh [Rsl_608] | -
MNXR3471_i: (S)-Malate:NADP+ oxidoreductase(oxaloacetate-decarboxylating) | CO(2) + pyruvate + NADPH <=> NADP(+) + (S)-malate | intracellular | 1.1.1.38, 1.1.1.39, 1.1.1.40, 4.1.1.3 | RSL_RS02635 [Rsl_596] or MetaCyc_GJCO_518_MONOMER | -
MNXR3470_i: (S)-malate:NAD+ oxidoreductase (decarboxylating) | NAD(+) + (S)-malate <=> NADH(2-) + CO(2) + pyruvate | intracellular | 1.1.1.38, 1.1.1.39, 1.1.1.40, 4.1.1.3 | RSL_RS02635 [Rsl_596] or MetaCyc_GJCO_518_MONOMER | -
MNXR4383_i: ATP:oxaloacetate carboxy-lyase (transphosphorylating;phosphoenolpyruvate-forming) | CO(2) + ADP + phosphoenolpyruvate <=> ATP + oxaloacetate | intracellular | 4.1.1.49 | - | -
MNXR32641_i: L-Aspartate:2-oxoglutarate aminotransferase | oxaloacetate + L-glutamate <=> 2-oxoglutarate + L-aspartate(1-) | intracellular | 2.6.1.1 | RSL_RS00650 [Rsl_148] or MetaCyc_GJCO_123_MONOMER | -
MNXR32635_i: L-Alanine:2-oxoglutarate aminotransferase | pyruvate + L-glutamate <=> 2-oxoglutarate + L-alanine zwitterion | intracellular | 2.6.1.2 | RSL_RS00650 [Rsl_148] | -
MNXR3468_i: (S)-malate:NADP+ oxidoreductase | H(+) + oxaloacetate + NADPH <=> NADP(+) + (S)-malate | intracellular | 1.1.1.299, 1.1.1.82 | mdh [Rsl_608] or MetaCyc_GJCO_518_MONOMER | -
MNXR4389_i: ATP:pyruvate,phosphate phosphotransferase | pyruvate + ATP + phosphate <=> H(+) + diphosphate(3-) + AMP + phosphoenolpyruvate | intracellular | 2.7.9.1 | ppdK [Rsl_787] or MetaCyc_GJCO_672_MONOMER | -
MNXR4189_i: ATP:3-phospho-D-glycerate 1-phosphotransferase | 3-phosphonato-D-glyceroyl phosphate(4-) + ADP <=> 3-phospho-D-glycerate + ATP | intracellular | 2.7.2.3 | - | -